Agmatine biosynthesis in Aeromonas diversa CDC 2478-85

Class: Amine and polyamine biosynthesis. Proteins placed by automatic annotation (unreviewed entries).

Sub-pathway: agmatine from L-arginine
Step 1 of 1: arginine decarboxylase (EC 4.1.1.19). Genes: speA (G114_18131, N9TWH5)
  L-arginine + H(+) = agmatine + CO2 [RHEA:17641]
